Terpenoid backbone biosynthesis in Methanothermococcus okinawensis IH1
Subsystem of KBase model GCF_000179575.2, a genome-scale metabolic model of Methanothermococcus okinawensis IH1. It holds 10 reactions and 4 genes.
The model file names no subsystems; reactions are grouped by the subsystem or pathway that their identifiers have in BiGG, VMH, KEGG or MetaCyc, so a group may be only a fragment of its pathway.

1. (R)-Mevalonate:NADP+ oxidoreductase (CoA acylating), EC 1.1.1.34
   2 NADPH + 2 H+ + HMG-CoA -> 2 NADP + CoA + Mevalonic acid  (cytosol)

2. ATP:(R)-mevalonate 5-phosphotransferase, EC 2.7.1.36
   ATP + Mevalonic acid <-> ADP + H+ + 5-phosphomevalonate  (cytosol)
   Genes: METOK_RS02220

3. ATP:(R)-5-phosphomevalonate phosphotransferase, EC 2.7.4.2
   ATP + H+ + 5-phosphomevalonate -> ADP + 5-diphosphomevalonate  (cytosol)

4. ATP:(R)-5-diphosphomevalonate carboxy-lyase (adding ATP; isopentenyl-diphosphate-forming), EC 4.1.1.33
   ATP + 5-diphosphomevalonate -> ADP + Phosphate + CO2 + Isopentenyldiphosphate  (cytosol)

5. trans,trans-Farnesyl-diphosphate:isopentenyl-diphosphate farnesyltranstransferase, EC 2.5.1.29
   Isopentenyldiphosphate + Farnesyldiphosphate -> PPi + H+ + Geranylgeranyl diphosphate  (cytosol)
   Genes: METOK_RS03870

6. Isopentenyl-diphosphate delta3-delta2-isomerase, EC 5.3.3.2
   Isopentenyldiphosphate <-> DMAPP  (cytosol)
   Genes: METOK_RS05005 or fni

7. Dimethylallyl-diphosphate:isopentenyl-diphosphate, EC 2.5.1.1
   Isopentenyldiphosphate + DMAPP -> PPi + H+ + Geranyldiphosphate  (cytosol)
   Genes: METOK_RS03870

8. Geranyl-diphosphate:isopentenyl-diphosphate geranyltrans-transferase, EC 2.5.1.10
   Isopentenyldiphosphate + Geranyldiphosphate -> PPi + H+ + Farnesyldiphosphate  (cytosol)
   Genes: METOK_RS03870

9. (2E,6E)-farnesyl-diphosphate:isopentenyl-diphosphate farnesyltranstransferase (adding 3 isopentenyl units), EC 2.5.1.83
   3 Isopentenyldiphosphate + Farnesyldiphosphate -> 3 PPi + 3 H+ + all-trans-Hexaprenyl diphosphate  (cytosol)

10. Undecaprenyl diphosphate synthase, EC 2.5.1.31
   8 Isopentenyldiphosphate + Farnesyldiphosphate -> 8 PPi + 8 H+ + Bactoprenyl diphosphate  (cytosol)